# Pathways in cancer - Ovis aries (sheep) (part 1 of 2)
KEGG pathway oas05200
Organism: Ovis aries (sheep) (Eukaryotes > Animals > Mammals > Artiodactyla)
Genes are placed on KEGG's reference pathway by orthology. The organism may not use every step.
Class: Human Diseases > Cancer: overview

Interactions and regulation (reference wiring, genes placed by orthology):
* Testosterone activates AR.
* Dihydrotestosterone activates AR.
* The complex of AR + HSP90AA1/HSP90AB1/HSP90B1 activates AR.
* Progesterone/Flutamide/Estradiol-17beta activates AR.
* Cholesterol binds SHH.
* SHH inhibits PTCH1.
* PTCH1 inhibits SMO.
* SMO activates SUFU.
* SUFU has lost its interaction with GLI1/GLI2/GLI3.
* GLI1/GLI2/GLI3 induces expression of BMP2/BMP4, GLI1, WNT1 group (WNT1, WNT2, WNT2B, WNT3, WNT3A, WNT4, WNT5A, WNT5B, WNT6, WNT7B, WNT7A, WNT8A, WNT8B, WNT9A, WNT9B, WNT10B, WNT10A, WNT11, WNT16), HHIP and PTCH1/PTCH2.
* JAG1/JAG2 activates NOTCH1 group (NOTCH1, NOTCH2, NOTCH3, NOTCH4).
* NOTCH1 group induces expression of ERBB2, HES1/HES5, HEY2/HEY1/HEYL and FLT4.
* DLL3/DLL1/DLL4 activates NOTCH1 group.
* Fumarate inhibits EGLN1/EGLN3/EGLN2.
* EGLN1/EGLN3/EGLN2 has lost its interaction with HIF1A/EPAS1.
* HIF1A/EPAS1 induces expression of SLC2A1, VEGFA group (VEGFA, VEGFB, PGF, VEGFD, VEGFC), PDGFB, TGFB1/TGFB2/TGFB3 and TGFA.
* HIF1A/EPAS1 binds ARNT/ARNT2 and EP300/CREBBP.
* The complex of ELOB/101110527 [ELOB] + ELOC group (ELOC, 101105146 [ELOC], 101120329 [ELOC], 105616454 [ELOC]) + VHL + CUL2 + RBX1 has lost its interaction with HIF1A/EPAS1.
* Acrolein inhibits KEAP1.
* KEAP1 inhibits NFE2L2.
* NFE2L2 induces expression of HMOX1, NQO1, GSTA1 group (GSTA1, MGST1, MGST3, MGST2, GSTA1-1, 100037663 [GST], 101106720 [GST], 101106976 [GST], 101107232 [GST], 101107401 [GST], 101107831 [GST], 101108092 [GST], 101108705 [GST], 101111397 [GST], 101111664 [GST], 101115083 [GST], 101115496 [GST], 101115543 [GST], 101116273 [GST], 101118990 [GST], 106990219 [GST], 114108595 [GST], 114108708 [GST], 114116333 [GST], 121817434 [GST], 101120874 [GSTP], 105607169 [GSTP]) and TXNRD1/TXNRD3/TXNRD2.
* 4-Hydroxynonenal inhibits KEAP1.
* Superoxide inhibits KEAP1.
* Hydrogen peroxide inhibits KEAP1.
* Hydroperoxyl radical inhibits KEAP1.
* Hydroxyl radical inhibits KEAP1.
* FASLG activates FAS.
* FAS activates FADD.
* FADD activates CASP8.
* CASP8 activates BID.
* BID acts indirectly on 101104844 [CYC] group (101104844 [CYC], 101107359 [CYC], 101110611 [CYC], 101111101 [CYC], 101113375 [CYC], 101117527 [CYC], 101118037 [CYC], 101123328 [CYC], 105602596 [CYC], 105603035 [CYC], 106990092 [CYC], 106990363 [CYC], 114108777 [CYC], 114113248 [CYC], 114115222 [CYC], 114115598 [CYC], 114115604 [CYC], 114115652 [CYC], 114117847 [CYC]).
* 101104844 [CYC] group activates CASP9.
* 101104844 [CYC] group binds APAF1.
* CASP9 activates CASP3/CASP7.
* TGFB1/TGFB2/TGFB3 activates the complex of TGFBR1 + TGFBR2.
* The complex of TGFBR1 + TGFBR2 has lost its interaction with SMAD2/SMAD3.
* SMAD2/SMAD3 binds SMAD4.
* CASP3 activates DCC.
* DCC has lost its interaction with the complex of CASP9 + APPL1.
* The complex of CASP9 + APPL1 has lost its interaction with CASP3.
* KIF7 binds SUFU.
* Nitric oxide inhibits KEAP1.
* BCL2L1/101106158 [BCL2L1]/105610887 [BCL2L1] inhibits BAX and BAK1.
* BAK1 activates 101104844 [CYC] group.
* BAX activates 101104844 [CYC] group.
* PMAIP1 inhibits BCL2.
* BCL2 inhibits BAX.
* BAD inhibits BCL2.
* BBC3 inhibits BCL2.
* BCL2L11 inhibits BCL2.
* MECOM activates the complex of CTBP1/CTBP2 + HDAC1/HDAC2.
* WNT1 group activates the complex of FZD7 group (FZD7, FZD1, FZD2, FZD3, FZD4, FZD5, FZD8, FZD6, FZD9, FZD10, 114110622 [FZD3]) + LRP6/LRP5.
* The complex of FZD7 group + LRP6/LRP5 activates DVL1/DVL3/DVL2.
* DVL1/DVL3/DVL2 inhibits GSK3B.
* GSK3B has lost its interaction with CTNNB1.
* CTNNB1 activates TCF7 group (TCF7, TCF7L1, TCF7L2, LEF1).
* TCF7 group induces expression of BIRC5, MYC and CCND1.
* F2 activates F2R group (F2R, F2RL3, LPAR1, LPAR2, LPAR3, LPAR4, LPAR5, LPAR6, AGTR1) and CXCR4.
* AGT activates F2R group and CXCR4.
* FRAT1/FRAT2 binds DVL1/DVL3/DVL2.
* RUNX1/MECOM activates the complex of CTBP1/CTBP2 + HDAC1/HDAC2.
* Prostaglandin E2 activates PTGER1 group (PTGER1, PTGER2, PTGER3, PTGER4).
* CXCL12 activates CXCR4.
* 1-Acyl-sn-glycerol 3-phosphate activates F2R group and CXCR4.
* 114113021 [CDKN2A] has lost its interaction with MDM2/101103187 [MDM2].
* MDM2/101103187 [MDM2] inhibits TP53.
* TP53 has lost its interaction with CDKN1A, GADD45G/GADD45A/GADD45B, BAK1, POLK, BAX and DDB2.
* CDKN1A inhibits the complex of CCND1/CCND2/CCND3 + CDK4/CDK6.
* The complex of CCND1/CCND2/CCND3 + CDK4/CDK6 phosphorylates RB1.
* RB1 dissociates from E2F1/E2F2/E2F3.
* COL4A3 group (COL4A3, COL4A5, COL4A6, COL4A1, COL4A2, COL4A4, LAMA1, LAMA2, LAMA3, LAMA5, LAMA4, LAMB1, LAMB3, LAMB4, LAMC1, LAMC2, LAMC3, FN1, 101106719 [LAMB2], 106991782 [LAMB2]) activates the complex of ITGB1 + ITGA2 group (ITGA2, ITGA2B, ITGA3, ITGA6, ITGAV).
* The complex of ITGB1 + ITGA2 group activates PTK2.
* PTK2 activates PIK3CB group (PIK3CB, PIK3CA, PIK3CD, PIK3R2, PIK3R1, PIK3R3).
* PIK3CB group activates Phosphatidylinositol-3,4,5-trisphosphate.
* Phosphatidylinositol-3,4,5-trisphosphate activates AKT1/AKT3/AKT2.
* AKT1/AKT3/AKT2 inhibits GSK3B, CASP9, BAD, FOXO1, CDKN1B and CDKN1A by phosphorylation.
* AKT1/AKT3/AKT2 activates CHUK/IKBKB/IKBKG, MTOR and MDM2/101103187 [MDM2] by phosphorylation.
* CHUK/IKBKB/IKBKG phosphorylates NFKBIA.
* NFKBIA dissociates from NFKB1/NFKB2/RELA.
* NFKB1/NFKB2/RELA induces expression of PTGS2, NOS2, BCL2, BIRC2 group (BIRC2, BIRC3, XIAP, BIRC7), BCL2L1/101106158 [BCL2L1]/105610887 [BCL2L1], TRAF1 group (TRAF1, TRAF2, TRAF3, TRAF4, TRAF5, TRAF6) and CCND1.
* MTOR activates RPS6KB1/RPS6KB2 by phosphorylation.
* BAD inhibits BCL2L1/101106158 [BCL2L1]/105610887 [BCL2L1].
* F2 activates BDKRB1 group (BDKRB1, BDKRB2, EDNRA, EDNRB).
* BDKRB1 group activates GNAQ/GNA11.
* GNAQ/GNA11 activates PLCB1 group (PLCB1, PLCB4, PLCB2, PLCB3).
* PLCB1 group activates D-myo-Inositol 1,4,5-trisphosphate, Diacylglycerol and Calcium cation.
* Calcium cation activates RASGRP1 group (RASGRP1, RASGRP2, RASGRP3, RASGRP4).
* RASGRP1 group activates KRAS group (KRAS, HRAS, NRAS, 114114919 [HRAS]).
* KRAS group activates ARAF/BRAF/RAF1, PIK3CB group, RASSF1 and RALGDS.
* ARAF/BRAF/RAF1 activates MAP2K1/MAP2K2 by phosphorylation.
* MAP2K1/MAP2K2 activates MAPK1/MAPK3 by phosphorylation.
* MAPK1/MAPK3 activates JUN, FOS, MYC, ETS1 and RPS6KA5 by phosphorylation.
* MYC induces expression of VEGFA group, CXCL8, MMP1/MMP2/MMP9, CCND1 and CDK4.
* FOS induces expression of VEGFA group, CXCL8, MMP1/MMP2/MMP9, CCND1 and CDK4.
* JUN induces expression of VEGFA group, CXCL8, MMP1/MMP2/MMP9, CCND1 and CDK4.
* RPS6KA5 induces expression of MYC.
* ETS1 induces expression of VEGFA group, MMP1/MMP2/MMP9, CXCL8, CCND1 and CDK4.
* RASSF1 has lost its interaction with STK4 and CCND1.
* RALGDS activates RALA/RALB and RAC1 group (RAC1, RAC2, RAC3, RHOA, 101106246 [RHOA], 114116812 [RHOA]).
* RAC1 group acts indirectly on MAPK8/MAPK10/MAPK9.
* RALA/RALB activates RALBP1/114112048 [RALBP1] and PLD2/PLD1.
* PLD2/PLD1 activates Phosphatidate.
* RALBP1/114112048 [RALBP1] inhibits CDC42 group (CDC42, RAC1, RAC2, RAC3, 114108599 [CDC42]).
* Diacylglycerol activates PRKCA/PRKCB/PRKCG and RASGRP1 group.
* KNG1 activates BDKRB1 group.
* EDN1 activates BDKRB1 group.
* BCR/ABL1 activates STAT5A/STAT5B and GRB2/114110058 [GRB2].
* BCR/ABL1 activates the complex of CRK/CRKL + CBL by phosphorylation.
* The complex of CRK/CRKL + CBL activates PIK3CB group.
* STAT5A/STAT5B induces expression of BCL2L1/101106158 [BCL2L1]/105610887 [BCL2L1] and PIM1/PIM2.
* GRB2/114110058 [GRB2] activates SOS2/SOS1.
* SOS2/SOS1 activates KRAS group.
* PTEN has lost its interaction with Phosphatidylinositol-3,4,5-trisphosphate.
* NKX3-1 has lost its interaction with AKT1/AKT3/AKT2.
* 114113021 [CDKN2A] has lost its interaction with the complex of CCND1/CCND2/CCND3 + CDK4/CDK6.
* TERT activates DNA.
* The complex of MYC + MAX inhibits ZBTB17.
* The complex of MYC + MAX induces expression of CKS2/CKS1B.
* ZBTB17 induces expression of 101107164 [CDKN2B].
* 101107164 [CDKN2B] inhibits the complex of CCND1/CCND2/CCND3 + CDK4/CDK6.
* CKS2/CKS1B activates the complex of SKP2 + SKP1 group (SKP1, CUL1, RBX1, 100240716 [SKP1], 114112940 [SKP1], 114113951 [SKP1], 101115786 [CUL1]).
* The complex of SKP2 + SKP1 group inhibits CDKN1B.
* CDKN1B inhibits the complex of CDK2 + CCNE1/CCNE2.
* The complex of CDK2 + CCNE1/CCNE2 phosphorylates RB1.
* AGT activates BDKRB1 group.
* IL2 group (IL2, IL3, IL4, IL5, IL6, IL7, IL12A, IL12B, IL13, IL15, IL23A, EPO, IFN1, IFNG, 101102963 [IFNA], 101103872 [IFNA], 101105135 [IFNA], 101105632 [IFNA], 101111435 [IFNA], 105601948 [IFNA], 114112827 [IFNA], 114113084 [IFNA], 114113089 [IFNA], 114113090 [IFNA], 121818512 [IFNA]) activates IL2RA group (IL2RA, IL2RB, IL2RG, IL3RA, IL4R, CSF2RB, IL5RA, IL6R, IL6ST, IL7R, IL12RB1, IL12RB2, IL13RA1, IL15RA, IL23R, EPOR, IFNAR1, IFNAR2, IFNGR1, IFNGR2).
* IL2RA group activates JAK1/JAK2/JAK3.
* JAK1/JAK2/JAK3 activates STAT3, STAT1, STAT5A/STAT5B and STAT2/STAT4/STAT6 by phosphorylation.
* STAT3 induces expression of VEGFA group.
* STAT1 induces expression of VEGFA group.
* TGFA activates EGFR.
* EGFR activates PIK3CB group, JAK1/JAK2/JAK3 and PLCG1/PLCG2.
* PLCG1/PLCG2 activates Diacylglycerol and Calcium cation.
* PRKCA/PRKCB/PRKCG activates ARAF/BRAF/RAF1 and ELK1.
* PRKCA/PRKCB/PRKCG acts indirectly on KRAS group.
* Calcium cation activates PRKCA/PRKCB/PRKCG and CALML4 group (CALML4, CALM1, CALM3, CALML6, CALM2, 101105840 [CALM], 105614854 [CALM], 121820456 [CALM]).
* CALML4 group activates CAMK2G group (CAMK2G, CAMK2D, CAMK2B, CAMK2A).
* CAMK2G group indirectly activates KRAS group.
* PDGFA/PDGFB activates PDGFRA/PDGFRB.
* PDGFRA/PDGFRB activates PLCG1/PLCG2, GRB2/114110058 [GRB2] and PIK3CB group.
* IGF1/IGF2 activates IGF1R.
* IGF1R activates PLCG1/PLCG2, GRB2/114110058 [GRB2] and PIK3CB group.
* KITLG activates KIT.
* KIT activates PIK3CB group and GRB2/114110058 [GRB2].
* FLT3LG activates FLT3.
* FLT3 activates PIK3CB group and GRB2/114110058 [GRB2].
* ERBB2 activates PIK3CB group and JAK1/JAK2/JAK3.
* EML4/ALK activates JAK1/JAK2/JAK3 and PIK3CB group.
* EML4/ALK indirectly activates KRAS group.
* RASSF5 binds RASSF1.
* HGF activates MET.
* MET activates GRB2/114110058 [GRB2].
* FGF1 group (FGF1, FGF2, FGF5, FGF16, FGF8, FGF22, FGF4, FGF3, FGF6, FGF9, FGF17, FGF20, FGF10, FGF7, FGF18, FGF19, FGF21, FGF23) activates FGFR1 group (FGFR1, FGFR2, FGFR3, FGFR4).
* FGFR1 group activates GRB2/114110058 [GRB2].
* NTRK1 group (NTRK1, TPM3, TPR, TFG, 101118433 [TPM3], 114114091 [TPM3], 106990437 [TFG]) acts indirectly on KRAS group.
* RET group (RET, CCDC6, NCOA4, 101119745 [NCOA4]) acts indirectly on KRAS group.
* RASSF1 has lost its interaction with KRAS group.
* DAPK1/DAPK3/DAPK2 has lost its interaction with MAPK1/MAPK3.
* PAX8/PPARG binds RXRA/RXRB/RXRG.
* Estradiol-17beta binds the complex of NCOA1/NCOA3 + FOS/JUN/SP1 + ESR1/ESR2.
* The complex of NCOA1/NCOA3 + FOS/JUN/SP1 + ESR1/ESR2 induces expression of CCND1, MYC and PPARD.
* ZBTB16/RARA induces expression of JUP/114110852 [JUP] and CCNA2/CCNA1.
* JUP/114110852 [JUP] induces expression of PPARD, MYC and CCND1.
* JUP/114110852 [JUP] binds TCF7 group.
* PML/RARA inhibits SPI1.
* PML/RARA induces expression of JUP/114110852 [JUP] and CCNA2/CCNA1.
* SPI1 has lost its interaction with CSF3R, 101115509 [CSF2RA] and CSF1R.
* RUNX1/RUNX1T1 inhibits SPI1 and CEBPA.
* RUNX1/RUNX1T1 induces expression of JUP/114110852 [JUP].
* RUNX1/RUNX1T1 has lost its interaction with CSF1R.
* CEBPA has lost its interaction with CSF3R, IL6, E2F1/E2F2/E2F3 and MYC.
* RUNX1 has lost its interaction with CSF1R.
* EML4/ALK activates PLCG1/PLCG2.
* Retinoate/9-cis-Retinoic acid has lost its interaction with the complex of RARB + RXRA/RXRB/RXRG.
* Estradiol-17beta binds ESR1/ESR2.

Genes:
* WNT2 (100126577): protein Wnt-2 precursor [K00182]
* WNT2B (101116782): protein Wnt-2b [K00182]
* WNT3 (101120096): proto-oncogene Wnt-3 [K00312]
* WNT3A (101123374): protein Wnt-3a [K00312]
* NQO1 (101121876): NAD(P)H dehydrogenase [quinone] 1 isoform X1 [K00355; EC 1.6.5.2]
* WNT4 (101122423): protein Wnt-4 isoform X1 [K00408]
* WNT5A (101109745): protein Wnt-5a [K00444]
* WNT5B (101121415): protein Wnt-5b isoform X2 [K00444]
* WNT6 (101111785): protein Wnt-6 isoform X1 [K00445]
* HMOX1 (101120910): heme oxygenase 1 [K00510; EC 1.14.14.18]
* WNT7B (101109531): protein Wnt-7b isoform X2 [K00572]
* WNT7A (114109341): protein Wnt-7a [K00572]
* WNT8A (101108044): protein Wnt-8a [K00714]
* WNT8B (101121814): protein Wnt-8b isoform X1 [K00714]
* 100037663: glutathione S-transferase Mu 5 [K00799; EC 2.5.1.18]
* GSTA1 (100141301): glutathione S-transferase A1 [K00799; EC 2.5.1.18]
* MGST1 (101103462): microsomal glutathione S-transferase 1 [K00799; EC 2.5.1.18]
* 101106720: glutathione S-transferase A1-like [K00799; EC 2.5.1.18]
* 101106976: glutathione S-transferase A4-like [K00799; EC 2.5.1.18]
* 101107232: glutathione S-transferase A4 [K00799; EC 2.5.1.18]
* 101107401: glutathione S-transferase Mu 1 isoform X2 [K00799; EC 2.5.1.18]
* 101107831: glutathione S-transferase Mu 1-like isoform X2 [K00799; EC 2.5.1.18]
* 101108092: glutathione S-transferase Mu 1 [K00799; EC 2.5.1.18]
* 101108705: glutathione S-transferase Mu 1-like isoform X1 [K00799; EC 2.5.1.18]
* 101111397: glutathione S-transferase theta-4 isoform X1 [K00799; EC 2.5.1.18]
* 101111664: glutathione S-transferase theta-1 isoform X2 [K00799; EC 2.5.1.18]
* MGST3 (101112365): glutathione S-transferase 3, mitochondrial [K00799; EC 2.5.1.18]
* 101115083: glutathione S-transferase omega-1-like [K00799; EC 2.5.1.18]
* 101115496: glutathione S-transferase omega-2 [K00799; EC 2.5.1.18]
* 101115543: glutathione S-transferase omega-1-like [K00799; EC 2.5.1.18]
* MGST2 (101115574): microsomal glutathione S-transferase 2 isoform X1 [K00799; EC 2.5.1.18]
* 101116273: glutathione S-transferase omega-1-like isoform X1 [K00799; EC 2.5.1.18]
* 101118990: glutathione S-transferase theta-3 isoform X2 [K00799; EC 2.5.1.18]
* 106990219: glutathione S-transferase Mu 1-like [K00799; EC 2.5.1.18]
* 114108595: glutathione S-transferase A1-like [K00799; EC 2.5.1.18]
* 114108708: glutathione S-transferase Mu 1-like [K00799; EC 2.5.1.18]
* 114116333: glutathione S-transferase Mu 1 [K00799; EC 2.5.1.18]
* 121817434: glutathione S-transferase A1-like [K00799; EC 2.5.1.18]
* GSTA1-1 (443054): glutathione S-transferase A2 [K00799; EC 2.5.1.18]
* PIK3CB (101109759): phosphatidylinositol 4,5-bisphosphate 3-kinase catalytic subunit beta isoform [K00922; EC 2.7.1.153]
* PIK3CA (101110015): phosphatidylinositol 4,5-bisphosphate 3-kinase catalytic subunit alpha isoform [K00922; EC 2.7.1.153]
* PIK3CD (101117348): phosphatidylinositol 4,5-bisphosphate 3-kinase catalytic subunit delta isoform isoform X3 [K00922; EC 2.7.1.153]
* WNT9A (101102060): protein Wnt-9a [K01064]
* WNT9B (121820714): protein Wnt-9b [K01064]
* PTEN (101119351): phosphatidylinositol 3,4,5-trisphosphate 3-phosphatase and dual-specificity protein phosphatase PTEN isoform X2 [K01110; EC 3.1.3.16, 3.1.3.48, 3.1.3.67]
* PLD2 (101110687): phospholipase D2 isoform X2 [K01115; EC 3.1.4.4]
* PLD1 (101114661): phospholipase D1 isoform X1 [K01115; EC 3.1.4.4]
* PLCG1 (101103341): 1-phosphatidylinositol 4,5-bisphosphate phosphodiesterase gamma-1 isoform X1 [K01116; EC 3.1.4.11]
* F2 (100307041): prothrombin precursor [K01313; EC 3.4.21.5]
* WNT10B (101102299): protein Wnt-10b [K01357]
* WNT10A (101113129): protein Wnt-10a [K01357]
* WNT11 (101111048): protein Wnt-11 [K01384]
* MMP1 (101120355): interstitial collagenase [K01388; EC 3.4.24.7]
* MMP2 (443115): 72 kDa type IV collagenase precursor [K01398; EC 3.4.24.24]
* MMP9 (100192422): matrix metalloproteinase-9 [K01403; EC 3.4.24.35]
* WNT16 (101103229): protein Wnt-16 [K01558]
* FH (100302102): fumarate hydratase, mitochondrial [K01679; EC 4.2.1.2]
* APAF1 (100135699): apoptotic protease-activating factor 1 isoform X2 [K02084]
* APC (101104664): adenomatous polyposis coli protein isoform X3 [K02085]
* APC2 (101115458): adenomatous polyposis coli protein 2 isoform X1 [K02085]
* CDK4 (100144756): cyclin-dependent kinase 4 [K02089; EC 2.7.11.22]
* CDK6 (100144761): cyclin-dependent kinase 6 isoform X1 [K02091; EC 2.7.11.22]
* CTNNB1 (100294600): catenin beta-1 [K02105]
* AXIN1 (101122656): axin-1 isoform X1 [K02157]
* BAD (780444): bcl2-associated agonist of cell death [K02158]
* BAX (443059): apoptosis regulator BAX isoform X1 [K02159]
* BCL2 (101119602): apoptosis regulator Bcl-2 isoform X1 [K02161]
* CALML4 (100037684): calmodulin-like protein 4 isoform X1 [K02183]
* 101105840: calmodulin [K02183]
* CALM1 (101115216): calmodulin-1 isoform X2 [K02183]
* CALM3 (101116338): calmodulin-3 [K02183]
* CALML6 (101123572): LOW QUALITY PROTEIN: calmodulin-like protein 6 [K02183]
* 105614854: calmodulin-alpha [K02183]
* 121820456: calmodulin-1-like [K02183]
* CALM2 (443230): calmodulin [K02183]
* CASP3 (443031): caspase-3 isoform X1 [K02187; EC 3.4.22.56]
* CDK2 (100216433): cyclin-dependent kinase 2 [K02206; EC 2.7.11.22]
* CKS2 (101103869): cyclin-dependent kinase regulatory subunit CKS1 [K02219]
* CKS1B (101113974): cyclin-dependent kinase regulatory subunit CKS1 [K02219]
* FZD2 (780481): frizzled-2 [K02235]
* 114110622: frizzled 3 [K02329]
* FZD3 (780482): frizzled-3 isoform X1 [K02329]
* DVL1 (101104259): segment polarity protein dishevelled homolog DVL-1 isoform X2 [K02353]
* DVL3 (101107926): segment polarity protein dishevelled homolog DVL-3 isoform X2 [K02353]
* DVL2 (101117599): segment polarity protein dishevelled homolog DVL-2 isoform X2 [K02353]
* FZD4 (101101932): frizzled-4 [K02354]
* FADD (101116783): FAS-associated death domain protein [K02373]
* FZD5 (101118762): frizzled-5 [K02375]
* FZD8 (114117561): frizzled-8 [K02375]
* FZD6 (101122197): frizzled-6 [K02376]
* FZD7 (101103546): frizzled-7 [K02432]
* FZD1 (101112309): frizzled-1 [K02432]
* NFKB1 (101108228): nuclear factor NF-kappa-B p105 subunit isoform X2 [K02580]
* NOTCH1 (101115020): Notch 1 [K02599]
* TCF7 (101101980): transcription factor 7 isoform X6 [K02620]
* PIK3R2 (101111546): phosphatidylinositol 3-kinase regulatory subunit beta isoform X2 [K02649]
* PIK3R1 (101121455): phosphatidylinositol 3-kinase regulatory subunit alpha isoform X3 [K02649]
* PIK3R3 (101123247): phosphatidylinositol 3-kinase regulatory subunit gamma isoform X1 [K02649]
* PRKCA (101110074): protein kinase C alpha type isoform X1 [K02677; EC 2.7.11.13]
* ETS1 (101114986): protein C-ets-1 isoform X4 [K02678]
* HRAS (101104357): GTPase HRas isoform X1 [K02833]
* 114114919: GTPase HRas-like [K02833]
* FZD9 (101114236): frizzled-9 [K02842]
* FZD10 (101118991): frizzled-10 [K02842]
* LRP6 (101112971): low-density lipoprotein receptor-related protein 6 isoform X1 [K03068]
* LRP5 (101113714): low-density lipoprotein receptor-related protein 5 isoform X1 [K03068]
* FRAT1 (105609583): proto-oncogene FRAT1 [K03069]
* GSK3B (100169938): glycogen synthase kinase-3 beta [K03083; EC 2.7.11.26]
* 100240716: S-phase kinase-associated protein 1 [K03094]
* SKP1 (114108593): S-phase kinase-associated protein 1 isoform X4 [K03094]
* 114112940: S-phase kinase-associated protein 1-like [K03094]
* 114113951: S-phase kinase-associated protein 1-like [K03094]
* FRAT2 (101108269): GSK-3-binding protein FRAT2 [K03096]
* SOS2 (101102732): son of sevenless homolog 2 isoform X1 [K03099]
* SOS1 (101118865): son of sevenless homolog 1 isoform X2 [K03099]
* TRAF1 (101122077): TNF receptor-associated factor 1 isoform X4 [K03172]
* TRAF2 (101105235): TNF receptor-associated factor 2 [K03173; EC 2.3.2.27]
* TRAF3 (100036758): TNF receptor-associated factor 3 isoform X1 [K03174]
* TRAF6 (101107132): TNF receptor-associated factor 6 isoform X2 [K03175; EC 2.3.2.27]
* NTRK1 (101109763): high affinity nerve growth factor receptor [K03176; EC 2.7.10.1]
* WNT1 (101103389): proto-oncogene Wnt-1 [K03209]
* CUL1 (101106584): cullin-1 [K03347]
* 101115786: cullin-1-like [K03347]
* POLK (101109360): DNA polymerase kappa isoform X1 [K03511; EC 2.7.7.7]
* RBX1 (101109871): E3 ubiquitin-protein ligase RBX1 isoform X2 [K03868; EC 2.3.2.32]
* CUL2 (101122714): cullin-2 isoform X1 [K03870]
* VHL (101122897): von Hippel-Lindau disease tumor suppressor [K03871]
* 101105146: elongin-C-like [K03872]
* ELOC (101107798): elongin-C [K03872]
* 101120329: elongin-C-like [K03872]
* 105616454: elongin-C [K03872]
* 101110527: elongin-B [K03873]
* ELOB (101118496): elongin-B [K03873]
* SKP2 (101109483): S-phase kinase-associated protein 2 isoform X2 [K03875]
* KNG1 (101112781): kininogen-1 isoform X1 [K03898]
* F2R (101105757): proteinase-activated receptor 1 isoform X1 [K03914]
* BDKRB1 (106991729): B1 bradykinin receptor [K03915]
* BDKRB2 (101120781): B2 bradykinin receptor [K03916]
* HSP90AA1 (100127209): heat shock protein HSP 90-alpha isoform X2 [K04079]
* HSP90AB1 (101117797): heat shock protein HSP 90-beta [K04079]
* AGTR1 (443107): type-1 angiotensin II receptor [K04166]
* CXCR4 (443532): C-X-C chemokine receptor type 4 [K04189]
* EDNRA (443465): endothelin-1 receptor precursor [K04197]
* EDNRB (443139): endothelin receptor type B [K04198]
* F2RL3 (101114699): proteinase-activated receptor 4 [K04236]
* PTGER1 (101117842): prostaglandin E2 receptor EP1 subtype [K04258]
* PTGER2 (443013): prostaglandin E2 receptor EP2 subtype [K04259]
* PTGER3 (101105547): prostaglandin E2 receptor EP3 subtype isoform X2 [K04260]
* PTGER4 (101104343): prostaglandin E receptor 4 [K04261]
* LPAR6 (101114118): lysophosphatidic acid receptor 6 [K04273]
* LPAR4 (101118506): lysophosphatidic acid receptor 4 [K04275]
* LPAR1 (443346): lysophosphatidic acid receptor 1 [K04289]
* LPAR2 (101104572): LOW QUALITY PROTEIN: lysophosphatidic acid receptor 2 [K04291]
* LPAR3 (101111138): lysophosphatidic acid receptor 3 [K04294]
* PRKACB (101108785): cAMP-dependent protein kinase catalytic subunit beta isoform X1 [K04345; EC 2.7.11.11]
* PRKACA (443094): cAMP-dependent protein kinase catalytic subunit alpha [K04345; EC 2.7.11.11]
* GNA12 (101111070): guanine nucleotide-binding protein subunit alpha-12 isoform X1 [K04346]
* GNG12 (101115838): guanine nucleotide-binding protein G(I)/G(S)/G(O) subunit gamma-12 [K04347]
* GNG14 (106991180): putative guanine nucleotide-binding protein G(I)/G(S)/G(O) subunit gamma-14 [K04347]
* RASGRP1 (101105504): RAS guanyl-releasing protein 1 isoform X1 [K04350]
* FGF5 (100642180): fibroblast growth factor 5 isoform 1 precursor [K04358]
* FGF16 (101104968): fibroblast growth factor 16 [K04358]
* FGF8 (101113716): fibroblast growth factor 8 [K04358]
* FGF22 (101114608): fibroblast growth factor 22 isoform X2 [K04358]
* FGF4 (101116004): fibroblast growth factor 4 [K04358]
* FGF3 (101116269): fibroblast growth factor 3 isoform X1 [K04358]
* FGF6 (101116719): fibroblast growth factor 6 [K04358]
* FGF9 (101116844): fibroblast growth factor 9 [K04358]
* FGF17 (101118502): fibroblast growth factor 17 isoform X2 [K04358]
* FGF20 (101121489): fibroblast growth factor 20 [K04358]
* FGF10 (443074): fibroblast growth factor 10 precursor [K04358]
* FGF7 (443095): fibroblast growth factor 7 [K04358]
* FGF18 (780460): fibroblast growth factor 18 [K04358]
* PDGFA (114110564): platelet-derived growth factor subunit A isoform X2 [K04359]
* EGFR (780479): epidermal growth factor receptor isoform X1 [K04361; EC 2.7.10.1]
* FGFR1 (780507): fibroblast growth factor receptor 1 isoform X2 [K04362; EC 2.7.10.1]
* PDGFRA (101106012): platelet-derived growth factor receptor alpha [K04363; EC 2.7.10.1]
* GRB2 (101109893): growth factor receptor-bound protein 2 isoform X5 [K04364]
* 114110058: growth factor receptor-bound protein 2 [K04364]
* BRAF (101107438): serine/threonine-protein kinase B-raf isoform X3 [K04365; EC 2.7.11.1]
* RAF1 (101103190): RAF proto-oncogene serine/threonine-protein kinase [K04366; EC 2.7.11.1]
* MAP2K1 (101123635): dual specificity mitogen-activated protein kinase kinase 1 isoform X2 [K04368; EC 2.7.12.2]
* MAP2K2 (101113846): dual specificity mitogen-activated protein kinase kinase 2 isoform X1 [K04369; EC 2.7.12.2]
* MAPK1 (101115485): mitogen-activated protein kinase 1 isoform X2 [K04371; EC 2.7.11.24]
* MAPK3 (101123008): mitogen-activated protein kinase 3 [K04371; EC 2.7.11.24]
* ELK1 (101113988): ETS domain-containing protein Elk-1 [K04375]
* MYC (443447): myc proto-oncogene protein [K04377]
* FOS (443218): protein c-Fos [K04379]
* AXIN2 (101109815): axin-2 isoform X1 [K04385]
* TGFBR2 (494191): TGF-beta receptor type-2 isoform X2 [K04388; EC 2.7.11.30]
* FASLG (100135696): tumor necrosis factor ligand superfamily member 6 [K04389]
* FAS (100144426): tumor necrosis factor receptor superfamily member 6 precursor [K04390]
* RAC1 (100101233): ras-related C3 botulinum toxin substrate 1 [K04392]
* CDC42 (101102792): cell division control protein 42 homolog [K04393]
* 114108599: cell division control protein 42 homolog [K04393]
* CASP7 (101122741): caspase-7 isoform X2 [K04397; EC 3.4.22.60]
* CASP8 (101107334): caspase-8 isoform X1 [K04398; EC 3.4.22.61]
* CASP9 (101110953): caspase-9 isoform X2 [K04399; EC 3.4.22.62]
* GADD45G (100885762): growth arrest and DNA damage-inducible protein GADD45 gamma [K04402]
* GADD45A (101115240): growth arrest and DNA damage-inducible protein GADD45 alpha [K04402]
* GADD45B (101120573): growth arrest and DNA damage-inducible protein GADD45 beta [K04402]
* STK4 (101110437): serine/threonine-protein kinase 4 isoform X1 [K04411]
* CRK (101115380): adapter molecule crk isoform X1 [K04438]
* CRKL (101117537): crk-like protein [K04438]
* MAPK8 (101116201): mitogen-activated protein kinase 8 isoform X1 [K04440; EC 2.7.11.24]
* MAPK10 (101120665): mitogen-activated protein kinase 10 isoform X2 [K04440; EC 2.7.11.24]
* MAPK9 (101120826): mitogen-activated protein kinase 9 isoform X1 [K04440; EC 2.7.11.24]
* RPS6KA5 (101115714): ribosomal protein S6 kinase alpha-5 isoform X1 [K04445; EC 2.7.11.1]
* JAK2 (101113909): tyrosine-protein kinase JAK2 [K04447; EC 2.7.10.2]
* JUN (443219): transcription factor Jun [K04448]
* TP53 (443421): cellular tumor antigen p53 [K04451]
* MAX (101120670): protein max isoform X1 [K04453]
* AKT1 (100294652): RAC-alpha serine/threonine-protein kinase [K04456; EC 2.7.11.1]
* AKT3 (101118462): RAC-gamma serine/threonine-protein kinase isoform X2 [K04456; EC 2.7.11.1]
